Pathway: Peptidoglycan biosynthesis - Streptomyces galilaeus
KEGG pathway sgal00550
Organism: Streptomyces galilaeus (Prokaryotes > Bacteria > Actinomycetota > Streptomyces)
Derived from the reference map by orthology, which does not show that the pathway is active here.
Class: Metabolism > Glycan biosynthesis and metabolism

Reactions:
- UDP-N-acetyl-alpha-D-glucosamine => UDP-N-acetyl-3-(1-carboxyvinyl)-D-glucosamine. Phosphoenolpyruvate + UDP-N-acetyl-alpha-D-glucosamine <=> UDP-N-acetyl-3-(1-carboxyvinyl)-D-glucosamine + Orthophosphate (R00660, EC 2.5.1.7). Catalysed by UDP-N-acetylglucosamine 1-carboxyvinyltransferase: CP966_27855, murA (CP966_14045).
- UDP-N-acetyl-3-(1-carboxyvinyl)-D-glucosamine => UDP-N-acetylmuramate. UDP-N-acetylmuramate + NAD+ <=> UDP-N-acetyl-3-(1-carboxyvinyl)-D-glucosamine + NADH + H+ (R03191, EC 1.3.1.98). Catalysed by UDP-N-acetylmuramate dehydrogenase: CP966_21680.
- UDP-N-acetylmuramate => UDP-N-acetylmuramoyl-L-alanine. ATP + UDP-N-acetylmuramate + L-Alanine <=> ADP + Orthophosphate + UDP-N-acetylmuramoyl-L-alanine (R03193, EC 6.3.2.8). Catalysed by UDP-N-acetylmuramate--alanine ligase: CP966_28255.
- UDP-N-acetylmuramoyl-L-alanine => UDP-N-acetylmuramoyl-L-alanyl-D-glutamate. ATP + UDP-N-acetylmuramoyl-L-alanine + D-Glutamate <=> ADP + Orthophosphate + UDP-N-acetylmuramoyl-L-alanyl-D-glutamate (R02783, EC 6.3.2.9). Catalysed by UDP-N-acetylmuramoylalanine--D-glutamate ligase: CP966_09265.
- UDP-N-acetylmuramoyl-L-alanyl-gamma-D-glutamyl-L-lysine + D-Alanyl-D-alanine => UDPMurNAc(oyl-L-Ala-D-gamma-Glu-L-Lys-D-Ala-D-Ala). ATP + UDP-N-acetylmuramoyl-L-alanyl-gamma-D-glutamyl-L-lysine + D-Alanyl-D-alanine <=> ADP + Orthophosphate + UDPMurNAc(oyl-L-Ala-D-gamma-Glu-L-Lys-D-Ala-D-Ala) (R04573, EC 6.3.2.10). Catalysed by UDP-N-acetylmuramoyl-tripeptide--D-alanyl-D-alanine ligase: CP966_09275.
- UDPMurNAc(oyl-L-Ala-D-gamma-Glu-L-Lys-D-Ala-D-Ala) + di-trans,poly-cis-Undecaprenyl phosphate => MurAc(oyl-L-Ala-D-gamma-Glu-L-Lys-D-Ala-D-Ala)-diphospho-undecaprenol. UDPMurNAc(oyl-L-Ala-D-gamma-Glu-L-Lys-D-Ala-D-Ala) + di-trans,poly-cis-Undecaprenyl phosphate <=> UMP + MurAc(oyl-L-Ala-D-gamma-Glu-L-Lys-D-Ala-D-Ala)-diphospho-undecaprenol (R05629, EC 2.7.8.13). Catalysed by phospho-N-acetylmuramoyl-pentapeptide-transferase: CP966_09270.
- MurAc(oyl-L-Ala-D-gamma-Glu-L-Lys-D-Ala-D-Ala)-diphospho-undecaprenol => Undecaprenyl-diphospho-N-acetylmuramoyl-(N-acetylglucosamine)-L-alanyl-gamma-D-glutamyl-L-lysyl-D-alanyl-D-alanine. MurAc(oyl-L-Ala-D-gamma-Glu-L-Lys-D-Ala-D-Ala)-diphospho-undecaprenol + UDP-N-acetyl-alpha-D-glucosamine <=> Undecaprenyl-diphospho-N-acetylmuramoyl-(N-acetylglucosamine)-L-alanyl-gamma-D-glutamyl-L-lysyl-D-alanyl-D-alanine + UDP (R05662, EC 2.4.1.227). Catalysed by UDP-N-acetylglucosamine--N-acetylmuramyl-(pentapeptide) pyrophosphoryl-undecaprenol N-acetylglucosamine transferase: murG (CP966_09255).
- Undecaprenyl-diphospho-N-acetylmuramoyl-(N-acetylglucosamine)-L-alanyl-gamma-D-glutamyl-L-lysyl-D-alanyl-D-alanine => Undecaprenyl-diphospho-N-acetylmuramoyl-(N-acetylglucosamine)-L-alanyl-D-isoglutaminyl-L-lysyl-D-alanyl-D-alanine. ATP + Undecaprenyl-diphospho-N-acetylmuramoyl-(N-acetylglucosamine)-L-alanyl-gamma-D-glutamyl-L-lysyl-D-alanyl-D-alanine + Ammonia <=> ADP + Orthophosphate + Undecaprenyl-diphospho-N-acetylmuramoyl-(N-acetylglucosamine)-L-alanyl-D-isoglutaminyl-L-lysyl-D-alanyl-D-alanine (R05030, EC 6.3.5.13). Catalysed by lipid II isoglutaminyl synthase (glutamine-hydrolysing): CP966_04425; lipid II isoglutaminyl synthase (glutamine-hydrolysing): CP966_04420.
- UDP-N-acetylmuramoyl-L-alanyl-D-glutamate => UDP-N-acetylmuramoyl-L-alanyl-gamma-D-glutamyl-meso-2,6-diaminopimelate. ATP + UDP-N-acetylmuramoyl-L-alanyl-D-glutamate + meso-2,6-Diaminoheptanedioate <=> ADP + Orthophosphate + UDP-N-acetylmuramoyl-L-alanyl-gamma-D-glutamyl-meso-2,6-diaminopimelate (R02788, EC 6.3.2.13). Catalysed by UDP-N-acetylmuramoyl-L-alanyl-D-glutamate--2,6-diaminopimelate ligase: CP966_09280.
- UDP-N-acetylmuramoyl-L-alanyl-gamma-D-glutamyl-meso-2,6-diaminopimelate + D-Alanyl-D-alanine => UDP-N-acetylmuramoyl-L-alanyl-D-glutamyl-6-carboxy-L-lysyl-D-alanyl-D-alanine. ATP + UDP-N-acetylmuramoyl-L-alanyl-gamma-D-glutamyl-meso-2,6-diaminopimelate + D-Alanyl-D-alanine <=> ADP + Orthophosphate + UDP-N-acetylmuramoyl-L-alanyl-D-glutamyl-6-carboxy-L-lysyl-D-alanyl-D-alanine (R04617, EC 6.3.2.10). Catalysed by UDP-N-acetylmuramoyl-tripeptide--D-alanyl-D-alanine ligase: CP966_09275.
- UDP-N-acetylmuramoyl-L-alanyl-D-glutamyl-6-carboxy-L-lysyl-D-alanyl-D-alanine + di-trans,poly-cis-Undecaprenyl phosphate => Undecaprenyl-diphospho-N-acetylmuramoyl-L-alanyl-D-glutamyl-meso-2,6-diaminopimeloyl-D-alanyl-D-alanine. UDP-N-acetylmuramoyl-L-alanyl-D-glutamyl-6-carboxy-L-lysyl-D-alanyl-D-alanine + di-trans,poly-cis-Undecaprenyl phosphate <=> UMP + Undecaprenyl-diphospho-N-acetylmuramoyl-L-alanyl-D-glutamyl-meso-2,6-diaminopimeloyl-D-alanyl-D-alanine (R05630, EC 2.7.8.13). Catalysed by phospho-N-acetylmuramoyl-pentapeptide-transferase: CP966_09270.
- Undecaprenyl-diphospho-N-acetylmuramoyl-L-alanyl-D-glutamyl-meso-2,6-diaminopimeloyl-D-alanyl-D-alanine => Undecaprenyl-diphospho-N-acetylmuramoyl-(N-acetylglucosamine)-L-alanyl-D-glutamyl-meso-2,6-diaminopimeloyl-D-alanyl-D-alanine. Undecaprenyl-diphospho-N-acetylmuramoyl-L-alanyl-D-glutamyl-meso-2,6-diaminopimeloyl-D-alanyl-D-alanine + UDP-N-acetyl-alpha-D-glucosamine <=> Undecaprenyl-diphospho-N-acetylmuramoyl-(N-acetylglucosamine)-L-alanyl-D-glutamyl-meso-2,6-diaminopimeloyl-D-alanyl-D-alanine + UDP (R05032, EC 2.4.1.227). Catalysed by UDP-N-acetylglucosamine--N-acetylmuramyl-(pentapeptide) pyrophosphoryl-undecaprenol N-acetylglucosamine transferase: murG.
- UDP-N-acetyl-3-(1-carboxyvinyl)-D-glucosamine => UDP-N-acetylmuramate. UDP-N-acetylmuramate + NADP+ <=> UDP-N-acetyl-3-(1-carboxyvinyl)-D-glucosamine + NADPH + H+ (R03192, EC 1.3.1.98). Catalysed by UDP-N-acetylmuramate dehydrogenase: CP966_21680.
- D-Alanine <=> D-Alanyl-D-alanine. ATP + 2 D-Alanine <=> ADP + Orthophosphate + D-Alanyl-D-alanine (R01150, EC 6.3.2.4). Catalysed by D-alanine-D-alanine ligase: CP966_25945.
- trans,trans-Farnesyl diphosphate => di-trans,poly-cis-Undecaprenyl diphosphate. trans,trans-Farnesyl diphosphate + 8 Isopentenyl diphosphate <=> di-trans,poly-cis-Undecaprenyl diphosphate + 8 Diphosphate (R06447, EC 2.5.1.31). Catalysed by undecaprenyl diphosphate synthase: uppS (CP966_00010), CP966_11540.
- di-trans,poly-cis-Undecaprenyl diphosphate => di-trans,poly-cis-Undecaprenyl phosphate. di-trans,poly-cis-Undecaprenyl diphosphate + H2O <=> di-trans,poly-cis-Undecaprenyl phosphate + Orthophosphate (R05627, EC 3.6.1.27). Catalysed by undecaprenyl-diphosphatase: CP966_04895, CP966_01960; undecaprenyl-diphosphatase: CP966_17090.

Other genes on the map:
- CP966_23565: penicillin-binding protein [K05366; EC 2.4.99.28, 3.4.16.4]
- mrdA (CP966_12095): penicillin-binding protein 2 [K05515; EC 3.4.16.4]
- CP966_09285: penicillin-binding protein 2 [K03587; EC 3.4.16.4]
- CP966_08025: penicillin-binding protein 2 [K05364]
- CP966_18425: penicillin-binding protein 2 [K05364]
- CP966_24625: penicillin-binding protein 2 [K05364]
- CP966_15605: D-alanyl-D-alanine carboxypeptidase [K07258; EC 3.4.16.4]
- CP966_18655: D-alanyl-D-alanine carboxypeptidase [K07258; EC 3.4.16.4]
- CP966_22580: DUF5136 domain-containing protein [K07258; EC 3.4.16.4]
- dacB (CP966_20430): D-alanyl-D-alanine carboxypeptidase/D-alanyl-D-alanine-endopeptidase [K07259; EC 3.4.16.4, 3.4.21.-]
